Regulon: Potri.011G059300 targets
Species: Populus trichocarpa
Database: PlantRegMap
Method: promoter motif matches that lie in conserved elements or pass the FunTFBS conservation filter

Targets with a functional binding site (FunTFBS) (8):
Potri.009G014500, Potri.016G019700, Potri.012G049400, Potri.010G160100, Potri.006G021700, Potri.016G019400, Potri.001G162700, Potri.003G166200

Targets with a motif in a conserved element (47):
Potri.002G204100, Potri.011G109000, Potri.013G140600, Potri.004G172200, Potri.006G115800, Potri.001G042400, Potri.019G033300, Potri.007G099400, Potri.013G139100, Potri.014G103100, Potri.001G409100, Potri.013G141300, Potri.014G184900, Potri.008G119300, Potri.T083000, Potri.007G075700, Potri.006G202600, Potri.007G085300, Potri.003G121400, Potri.005G125300, Potri.001G181500, Potri.006G113600, Potri.018G026900, Potri.003G039800, Potri.001G442900,
Potri.001G152800, Potri.001G115800, Potri.007G075200, Potri.008G109500, Potri.003G085900, Potri.006G114400, Potri.010G224600, Potri.015G145100, Potri.014G146700, Potri.004G058900, Potri.013G141400, Potri.005G086100, Potri.012G047500, Potri.009G065600, Potri.T072500, Potri.013G112700, Potri.003G037200, Potri.018G083300, Potri.005G012000, Potri.008G010900, Potri.003G065100, Potri.005G126900
